Organism: Secale cereale
Source: MapMan bin assignment (PLAZA 5.0)

Genes assigned to this bin (4):
GWHGASIY032486, GWHGASIY031616, GWHGASIY032487, GWHGASIY014853

MapMan bin: Coenzyme metabolism > S-adenosyl methionine (SAM) cycle > S-adenosyl methionine synthetase
Identifier: 7.3.1
Parent bin: Coenzyme metabolism > S-adenosyl methionine (SAM) cycle
